Organism: Micavibrio aeruginosavorus ARL-13. Proteins placed by automatic annotation (unreviewed entries).

Member: enoyl-[acyl-carrier-protein] reductase (NADH) (EC 1.3.1.9). Genes: MICA_1098 (G2KN93), fabI (MICA_798, G2KR85)
  a 2,3-saturated acyl-[ACP] + NAD(+) = a (2E)-enoyl-[ACP] + NADH + H(+) [RHEA:10240]
Member: beta-ketoacyl-[acyl-carrier-protein] synthase III (EC 2.3.1.180). Genes: fabH (MICA_999, G2KLV1)
  malonyl-[ACP] + acetyl-CoA + H(+) = 3-oxobutanoyl-[ACP] + CO2 + CoA [RHEA:12080]
Member: 3-hydroxyacyl-[acyl-carrier-protein] dehydratase (EC 4.2.1.59); trans-2-decenoyl-[acyl-carrier-protein] isomerase (EC 5.3.3.14). Genes: fabA (MICA_1096, G2KN91)
  a (3R)-hydroxyacyl-[ACP] = a (2E)-enoyl-[ACP] + H2O [RHEA:13097]
  (3R)-hydroxydecanoyl-[ACP] = (2E)-decenoyl-[ACP] + H2O [RHEA:41860]
  (2E)-decenoyl-[ACP] = (3Z)-decenoyl-[ACP] [RHEA:23568]
Member: 3-oxoacyl-[acyl-carrier-protein] reductase (EC 1.1.1.100). Genes: fabG (MICA_2313, G2KT72)
  a (3R)-hydroxyacyl-[ACP] + NADP(+) = a 3-oxoacyl-[ACP] + NADPH + H(+) [RHEA:17397]
Member: beta-ketoacyl-[acyl-carrier-protein] synthase I (EC 2.3.1.41); beta-ketoacyl-[acyl-carrier-protein] synthase II (EC 2.3.1.179). Genes: fabF (MICA_2317, G2KT76)
  a fatty acyl-[ACP] + malonyl-[ACP] + H(+) = a 3-oxoacyl-[ACP] + holo-[ACP] + CO2 [RHEA:22836]
  (9Z)-hexadecenoyl-[ACP] + malonyl-[ACP] + H(+) = 3-oxo-(11Z)-octadecenoyl-[ACP] + holo-[ACP] + CO2 [RHEA:55040]
Other members. Genes: accB (MICA_2264, G2KT23), acpP (MICA_2316, G2KT75)

Pathway: fatty acid biosynthesis (lipid metabolism) in Micavibrio aeruginosavorus ARL-13.
